EMBL GEMs Lutibacter agarilyticus DSM 29150: Reactions with no subsystem
Organism: Lutibacter agarilyticus DSM 29150
22 reactions and 20 genes.

1. Alcohol dehydrogenase (propanol), EC 1.1.1.202
   NAD+ + 1-Propanol <-> H+ + NADH + Propanal  (cytosol)
   Genes: WP_089382577.1

2. 4 carboxymuconolactone decarboxylase, EC 4.1.1.44
   4-Carboxymuconolactone -> CO2 + H+ + 5-Oxo-4,5-dihydrofuran-2-acetate  (cytosol)
   Genes: WP_089379842.1

3. CYSS2, EC 2.5.1.47
   O-Acetyl-L-serine + Thiosulfate -> Acetate + S-Sulfo-L-cysteine  (cytosol)
   Genes: WP_089382299.1

4. Cysteine transaminase irreversible, EC 2.6.1.3
   L-Glutamate + Mercaptopyruvate -> 2-Oxoglutarate + L-Cysteine  (cytosol)
   Genes: WP_089381927.1

5. O succinylhomoserine lyase  L cysteine
   L-Cysteine + O-Succinyl-L-homoserine -> H+ + Succinate + L Cystathionine  (cytosol)

6. Cystathionine g lyase
   H2O + L Cystathionine -> 2-Oxobutanoate + L-Cysteine + Ammonium  (cytosol)
   Genes: WP_089380747.1

7. Biomass reaction
   0.000215957 10-Formyltetrahydrofolate + 0.497466 L-Alanine + 0.000215957 S-Adenosyl-L-methionine + 0.286451 L-Arginine + 0.233442 L-Asparagine + 0.233442 L-Aspartate + 52.4155 ATP + 0.00504062 Calcium + 0.00504062 Chloride + 0.000557809 CoA + 9.68419e-05 Co2+ + 0.129292 CTP + 0.000686609 Cu2+ + 0.0886878 L-Cysteine + 0.0253397 DATP + 0.0261638 DCTP + 0.0261638 DGTP + 0.0253397 DTTP + 0.000215957 FAD + 0.00650293 Fe2+ + 0.00756142 Fe3+ + 0.254849 L-Glutamine + 0.254849 L-Glutamate + 0.59329 Glycine + 0.208303 GTP + 47.0666 H2O + 0.0917461 L-Histidine + 0.281354 L-Isoleucine + 0.189029 Potassium + 0.436303 L-Leucine + 0.332324 L-Lysine + 0.148832 L-Methionine + 0.00840103 Magnesium + 0.000215957 5,10-Methylenetetrahydrofolate + 0.000669178 Mn2+ + 9.68419e-05 Menaquinol 8 + 0.00177318 NAD+ + 0.000432883 NADP+ + 0.179414 L-Phenylalanine + 0.214074 L-Proline + 0.000215957 Pyridoxal 5'-phosphate + 0.000215957 Riboflavin + 0.208977 L-Serine + 0.004201 Sulfate + 0.000215957 5,6,7,8-Tetrahydrofolate + 0.000215957 Thiamine diphosphate + 0.245675 L-Threonine + 0.0550478 L-Tryptophan + 0.133541 L-Tyrosine + 0.0968419 Undecaprenyl-diphospho-N-acetylmuramoyl-(N-acetylglucosamine)-L-ala-D-glu-meso-2,6-diaminopimeloyl-D-ala-D-ala + 0.139553 UTP + 0.409798 L-Valine + 0.000330231 Zinc -> 52.2462 ADP + 52.2462 H+ + 52.242 Phosphate + 0.749462 Diphosphate  (cytosol)

8. 3 hydroxyacyl CoA dehydratase  3 hydroxydodecanoyl CoA
   (S)-3-Hydroxydodecanoyl-CoA <-> H2O + Trans Dodec 2 enoyl CoA  (cytosol)
   Genes: WP_089379793.1

9. Glutathione peroxidase
   Oxidized glutathione + 2 H2O <-> 2 Reduced glutathione + Hydrogen peroxide  (extracellular space)
   Genes: WP_089382714.1

10. 3 hydroxyacyl CoA dehydrogenase  acetoacetyl CoA
   Acetoacetyl-CoA + H+ + NADH <-> NAD+ + S 3 Hydroxybutyryl CoA  (cytosol)
   Genes: WP_089380172.1 or WP_089381359.1

11. 3 hydroxyacyl CoA dehydratase  3 hydroxybutanoyl CoA
   S 3 Hydroxybutyryl CoA <-> Crotonoyl-CoA + H2O  (cytosol)
   Genes: WP_089379793.1

12. Hydroxymethylglutaryl CoA synthase (ir), EC 2.3.3.10
   Acetoacetyl-CoA + Acetyl-CoA + H2O -> CoA + H+ + Hydroxymethylglutaryl CoA  (cytosol)

13. Hydroxymethylglutaryl CoA reductase (ir), EC 1.1.1.34
   2 H+ + 2 NADPH + Hydroxymethylglutaryl CoA -> CoA + 2 NADP+ + R Mevalonate  (cytosol)
   Genes: WP_089380975.1

14. IMP cyclohydrolase, EC 3.5.4.10
   5-Formamido-1-(5-phospho-D-ribosyl)imidazole-4-carboxamide -> H2O + IMP  (cytosol)
   Genes: WP_089381041.1

15. Acetohydroxy acid isomeroreductase, EC 1.1.1.86
   (S)-2-Acetolactate + H+ + NADPH -> (R)-2,3-Dihydroxy-3-methylbutanoate + NADP+  (cytosol)
   Genes: WP_089382282.1

16. Phosphoglucosamine mutase, EC 5.4.2.10
   D-Glucosamine 6-phosphate -> D-Glucosamine 1-phosphate  (cytosol)

17. Phosphoglycerate kinase
   3-Phospho-D-glyceroyl phosphate + ADP <-> 3-Phospho-D-glycerate + ATP  (cytosol)
   Genes: WP_089380565.1

18. Phosphoglycerate mutase, EC 5.4.2.12
   3-Phospho-D-glycerate <-> D-Glycerate 2-phosphate  (cytosol)
   Genes: WP_089382380.1

19. PPGKr, EC 3.1.3.9
   D-Glucose 6-phosphate + H2O -> D-Glucose + Phosphate  (cytosol)
   Genes: WP_089381885.1

20. Xylose isomerase, EC 5.3.1.5
   D-Fructose -> D-Glucose  (cytosol)
   Genes: WP_089380759.1

21. Oxygen Independent coproporphyrinogen-III oxidase
   2 S-Adenosyl-L-methionine + Coproporphyrinogen III + 2 NADPH + 2 Ferredoxin (oxidized form 4:2) -> 2 CO2 + 2 5'-Deoxyadenosine + 2 H+ + 2 L-Methionine + 2 NADP+ + Protoporphyrinogen IX + 2 Ferredoxin (reduced form 4:2)  (cytosol)
   Genes: WP_089381002.1

22. Nitrogenase
   16 ATP + 16 H2O + 4 Ferredoxin (reduced form 4:2) + Nitrogen -> 16 ADP + 6 H+ + H2 + 2 Ammonium + 16 Phosphate + 4 Ferredoxin (oxidized form 4:2)  (cytosol)
   Genes: WP_089382364.1 and WP_089382367.1 and WP_089382368.1

Genes: WP_089382577.1, WP_089379842.1, WP_089381002.1, WP_089382299.1, WP_089381927.1, WP_089380747.1, WP_089379793.1, WP_089382714.1, WP_089380172.1, WP_089381359.1, WP_089380975.1, WP_089381041.1, WP_089382282.1, WP_089382364.1, WP_089382367.1, WP_089382368.1, WP_089380565.1, WP_089382380.1, WP_089381885.1, WP_089380759.1